Selenocysteinyl-tRNA(Sec) biosynthesis in Corynebacterium tuberculostearicum

Class: Aminoacyl-tRNA biosynthesis. Proteins placed by automatic annotation (unreviewed entries).

Sub-pathway: L-seryl-tRNA(Sec) from L-serine and tRNA(Sec)
Step 1 of 1: serine--tRNA ligase (EC 6.1.1.11). Genes: serS (JDP02_04665, A0A7Y9ZYZ7)
  tRNA(Ser) + L-serine + ATP = L-seryl-tRNA(Ser) + AMP + diphosphate + H(+) [RHEA:12292]
  tRNA(Sec) + L-serine + ATP = L-seryl-tRNA(Sec) + AMP + diphosphate + H(+) [RHEA:42580]

Sub-pathway: selenocysteinyl-tRNA(Sec) from L-seryl-tRNA(Sec) (bacterial route)
Step 1 of 1: L-seryl-tRNA(Sec) selenium transferase (EC 2.9.1.1). Genes: selA (JDP02_00140, A0A8I1HP47)
  L-seryl-tRNA(Sec) + selenophosphate + H(+) = L-selenocysteinyl-tRNA(Sec) + phosphate [RHEA:22728]
